A KEGG organism pathway
Organism: Hoeflea sp. IMCC20628 (Prokaryotes > Bacteria > Alphaproteobacteria > Hoeflea)
Projected from a reference pathway through KEGG orthologs, so not all of it need apply to this organism.

## Reactions
* L-Tryptophan => L-Formylkynurenine. L-Tryptophan + Oxygen <=> L-Formylkynurenine (R00678, EC 1.13.11.11). Catalysed by tryptophan 2,3-dioxygenase: IMCC20628_01403.
* 3-Hydroxy-L-kynurenine => 3-Hydroxyanthranilate. 3-Hydroxy-L-kynurenine + H2O <=> 3-Hydroxyanthranilate + L-Alanine (R02668, EC 3.7.1.3). Catalysed by kynureninase: IMCC20628_01394, IMCC20628_01402.
* 5-Hydroxy-L-tryptophan => Serotonin. 5-Hydroxy-L-tryptophan <=> Serotonin + CO2 (R02701, EC 4.1.1.28). Catalysed by aromatic-L-amino-acid/L-tryptophan decarboxylase: IMCC20628_02652.
* L-Tryptophan => Tryptamine. L-Tryptophan <=> Tryptamine + CO2 (R00685, EC 4.1.1.105, 4.1.1.28). Catalysed by aromatic-L-amino-acid/L-tryptophan decarboxylase: IMCC20628_02652.
* 3-Hydroxyanthranilate => Cinnavalininate. 2 3-Hydroxyanthranilate + 4 Oxygen <=> Cinnavalininate + 2 Superoxide + 2 Hydrogen peroxide + 2 H+ (R02670, EC 1.11.1.21, 1.11.1.6). Catalysed by catalase: IMCC20628_00156; catalase-peroxidase: IMCC20628_00208.
* Indole-3-acetaldehyde => Indole-3-acetate. Indole-3-acetaldehyde + NAD+ + H2O <=> Indole-3-acetate + NADH + H+ (R02678, EC 1.2.1.3). Catalysed by aldehyde dehydrogenase (NAD+): IMCC20628_00542, IMCC20628_01534, IMCC20628_04057, IMCC20628_04098, IMCC20628_04136, IMCC20628_04745.
* 3-Indoleacetonitrile => (Indol-3-yl)acetamide. (Indol-3-yl)acetamide <=> 3-Indoleacetonitrile + H2O (R04020, EC 4.2.1.84). Catalysed by nitrile hydratase subunit alpha: IMCC20628_02590; nitrile hydratase subunit beta: IMCC20628_02589.
* L-Formylkynurenine => Formylanthranilate. L-Formylkynurenine + H2O <=> Formylanthranilate + L-Alanine (R03936, EC 3.7.1.3). Catalysed by kynureninase: IMCC20628_01394, IMCC20628_01402.
* L-Kynurenine => Anthranilate. L-Kynurenine + H2O <=> Anthranilate + L-Alanine (R00987, EC 3.7.1.3). Catalysed by kynureninase: IMCC20628_01394, IMCC20628_01402.
* 3-Hydroxykynurenamine => 4,8-Dihydroxyquinoline. 3-Hydroxykynurenamine + Oxygen <=> 4,8-Dihydroxyquinoline + Ammonia + Hydrogen peroxide (R04907, EC 1.4.3.4). Catalysed by monoamine oxidase: IMCC20628_03872.
* 2-Oxoadipate => Glutaryl-CoA. 2-Oxoadipate + CoA + NAD+ <=> Glutaryl-CoA + CO2 + NADH + H+ (R01933, EC 1.2.1.-). Catalysed by dihydrolipoyl dehydrogenase: IMCC20628_00988, IMCC20628_02085, IMCC20628_04406; 2-oxoglutarate dehydrogenase E2 component (dihydrolipoamide succinyltransferase): IMCC20628_04403.
* Glutaryl-CoA => Crotonoyl-CoA. Glutaryl-CoA + Electron-transferring flavoprotein <=> Crotonoyl-CoA + Reduced electron-transferring flavoprotein + CO2 (R02488, EC 1.3.8.6). Catalysed by glutaryl-CoA dehydrogenase: IMCC20628_01230.
* Crotonoyl-CoA => (S)-3-Hydroxybutanoyl-CoA. (S)-3-Hydroxybutanoyl-CoA <=> Crotonoyl-CoA + H2O (R03026, EC 4.2.1.17). Catalysed by enoyl-CoA hydratase: IMCC20628_00129, IMCC20628_03879; 3-hydroxyacyl-CoA dehydrogenase / enoyl-CoA hydratase / 3-hydroxybutyryl-CoA epimerase: IMCC20628_03632.
* (S)-3-Hydroxybutanoyl-CoA => Acetoacetyl-CoA. (S)-3-Hydroxybutanoyl-CoA + NAD+ <=> Acetoacetyl-CoA + NADH + H+ (R01975, EC 1.1.1.35). Catalysed by 3-hydroxyacyl-CoA dehydrogenase / enoyl-CoA hydratase / 3-hydroxybutyryl-CoA epimerase: IMCC20628_03632.
* Acetoacetyl-CoA => Acetyl-CoA. 2 Acetyl-CoA <=> CoA + Acetoacetyl-CoA (R00238, EC 2.3.1.9). Catalysed by acetyl-CoA C-acetyltransferase: IMCC20628_02654, IMCC20628_03631, IMCC20628_04484.
* 5-Hydroxykynurenine => 5-Hydroxykynurenamine. 5-Hydroxykynurenamine + CO2 <=> 5-Hydroxykynurenine (R04909, EC 4.1.1.28). Catalysed by aromatic-L-amino-acid/L-tryptophan decarboxylase: IMCC20628_02652.
* 5-Hydroxykynurenamine => 4,6-Dihydroxyquinoline. 5-Hydroxykynurenamine + H2O + Oxygen <=> 4,6-Dihydroxyquinoline + Ammonia + Hydrogen peroxide + H2O (R04908, EC 1.4.3.4). Catalysed by monoamine oxidase: IMCC20628_03872.
* Serotonin => 5-Hydroxyindoleacetaldehyde. Serotonin + H2O + Oxygen <=> 5-Hydroxyindoleacetaldehyde + Ammonia + Hydrogen peroxide (R02908, EC 1.4.3.4). Catalysed by monoamine oxidase: IMCC20628_03872.
* 5-Hydroxyindoleacetaldehyde => 5-Hydroxyindoleacetate. 5-Hydroxyindoleacetaldehyde + NAD+ + H2O <=> 5-Hydroxyindoleacetate + H+ + NADH (R04903, EC 1.2.1.3). Catalysed by aldehyde dehydrogenase (NAD+): IMCC20628_00542, IMCC20628_01534, IMCC20628_04057, IMCC20628_04098, IMCC20628_04136, IMCC20628_04745.
* Tryptamine => Indole-3-acetaldehyde. Tryptamine + H2O + Oxygen <=> Indole-3-acetaldehyde + Ammonia + Hydrogen peroxide (R02173, EC 1.4.3.4). Catalysed by monoamine oxidase: IMCC20628_03872.

## Compounds on the reference map, across all species
Acetyl-CoA; L-Tryptophan; Anthranilate; 2-Oxoadipate; L-Kynurenine; Indolepyruvate; Acetoacetyl-CoA; Tryptamine; Indole; Glutaryl-CoA; 3-Hydroxyanthranilate; Indole-3-acetaldehyde; 5-Hydroxy-L-tryptophan; Serotonin; Crotonoyl-CoA; Indole-3-acetate; Indole-3-ethanol; N-Acetylserotonin; 7,8-Dihydroxykynurenate; (S)-3-Hydroxybutanoyl-CoA; 7,8-Dihydro-7,8-dihydroxykynurenate; 4-(2-Aminophenyl)-2,4-dioxobutanoate; Melatonin; 4-Hydroxy-2-quinolinecarboxylic acid; 2-Aminophenol; 2-Aminophenoxazin-3-one; N-Acetylisatin; 2-Aminomuconate; N-Acetylindoxyl; Xanthurenic acid; (Indol-3-yl)acetamide; L-Formylkynurenine; 2,3-Dihydroxyindole; Indole-3-acetaldehyde oxime; 3-Indoleacetonitrile; 3-Hydroxy-L-kynurenine; (Indol-3-yl)glycolaldehyde; gamma-Oxalocrotonate; 2-Formylaminobenzaldehyde; Quinolinate; 2-Aminomuconate semialdehyde; 2-Amino-3-carboxymuconate semialdehyde; 5-Hydroxyindoleacetaldehyde; 5-Hydroxyindoleacetate; 3-Hydroxykynurenamine; 4,8-Dihydroxyquinoline; 5-Hydroxykynurenamine; 4,6-Dihydroxyquinoline; Cinnavalininate; 5-(3'-Carboxy-3'-oxopropenyl)-4,6-dihydroxypicolinate; Formyl-N-acetyl-5-methoxykynurenamine; 6-Hydroxymelatonin; 3-Methylindolepyruvate; 4-(2-Amino-3-hydroxyphenyl)-2,4-dioxobutanoate; 5-Hydroxyindolepyruvate; Formyl-5-hydroxykynurenamine; 5-Hydroxy-N-formylkynurenine; 5-Hydroxykynurenine; 4-(2-Amino-5-hydroxyphenyl)-2,4-dioxobutanoate; Formylanthranilate; 5-(2'-Formylethyl)-4,6-dihydroxypicolinate; 5-(2'-Carboxyethyl)-4,6-dihydroxypicolinate; 5-(3'-Carboxy-3'-oxopropyl)-4,6-dihydroxypicolinate; Indoxyl; 5-Methoxytryptamine; 5-Methoxyindoleacetate; 6-Hydroxykynurenate; 8-Methoxykynurenate; 3-Methoxyanthranilate; 5-Hydroxyindoleacetylglycine; 3-Methyldioxyindole; 2-Formaminobenzoylacetate; Glucobrassicin; N-Methylserotonin; N-Methyltryptamine; Skatole; Picolinic acid; Indolylmethylthiohydroximate; Indolylmethyl-desulfoglucosinolate; S-(Indolylmethylthiohydroximoyl)-L-cysteine; N-Hydroxyl-tryptamine; (R)-(Indol-3-yl)lactate; 2-Oxoindole-3-acetate; Didemethylasterriquinone D

This pathway is Tryptophan metabolism - Hoeflea sp. IMCC20628.
KEGG pathway hoe00380
Class: Metabolism > Amino acid metabolism

## Related pathways
* Glycolysis / Gluconeogenesis; Benzoate degradation; Phenylalanine, tyrosine and tryptophan biosynthesis; Aminobenzoate degradation; Nicotinate and nicotinamide metabolism
